Polyketide sugar unit biosynthesis in Mycobacterium canettii (strain CIPT 140010059)
Subsystem of Path2Models BMID000000142031, a genome-scale metabolic model of Mycobacterium canettii (strain CIPT 140010059). It holds 4 reactions and 7 genes.
The model assigns no subsystems; reactions are grouped by the KEGG pathway of their KEGG reaction, so a group may be only a fragment of its pathway. Arrows are two-way because the pipeline did not curate directions.

1. dTDP-6-deoxy-L-talose:NADP+ 4-oxidoreductase (MNXR19172_i), EC 1.1.1.133, 1.1.1.134
   H(+) + dTDP-4-dehydro-6-deoxy-L-mannose(2-) + NADPH <-> NADP(+) + dTDP-6-deoxy-beta-L-mannose  (intracellular)
   Genes: rfbD

2. dTDP-4-dehydro-6-deoxy-D-glucose 3,5-epimerase (MNXR20325_i), EC 5.1.3.13
   dTDP-4-dehydro-6-deoxy-L-mannose(2-) <-> dTDP-4-dehydro-6-deoxy-alpha-D-glucose  (intracellular)
   Genes: rfbC

3. dTDPglucose 4,6-hydro-lyase (MNXR5009_i), EC 4.2.1.46
   H2O + dTDP-4-dehydro-6-deoxy-alpha-D-glucose <-> dTDP-alpha-D-glucose  (intracellular)
   Genes: rfbB or MCAN_RS20010 or MetaCyc_GJCJ_3516_MONOMER or MetaCyc_GJCJ_3842_MONOMER

4. dTTP:alpha-D-glucose-1-phosphate thymidylyltransferase (MNXR31449_i), EC 2.7.7.24, 2.7.7.33
   H(+) + diphosphate(3-) + dTDP-alpha-D-glucose <-> H(+) + dTTP(3-) + alpha-D-glucose 1-phosphate(2-)  (intracellular)
   Genes: rfbA

Genes: rfbD, rfbC, rfbB, MCAN_RS20010, MetaCyc_GJCJ_3516_MONOMER, MetaCyc_GJCJ_3842_MONOMER, rfbA